A KEGG organism pathway
Organism: Escherichia marmotae (Prokaryotes > Bacteria > Enterobacteria > Escherichia)
The steps and any description are KEGG's general ones. This genome's genes are matched to them by orthology.

Interactions and regulation (reference wiring, genes placed by orthology)
- C1192_02460 [cheA] activates C1192_02485 [cheY] and C1192_02480 [cheB] by phosphorylation.
- C1192_02480 [cheB] activates and inhibits C1192_13225 [tsr]/C1192_02470 [tar]/C1192_05285 [trg] and C1192_19745 [aer] by demethylation.
- C1192_19745 [aer] activates the complex of C1192_02465 [cheW] + C1192_02460 [cheA].
- C1192_13225 [tsr]/C1192_02470 [tar]/C1192_05285 [trg] activates the complex of C1192_02465 [cheW] + C1192_02460 [cheA].
- C1192_02485 [cheY] acts indirectly on the complex of C1192_24190 [fliN]/C1192_11550 [fliN]/C1192_02165 [fliN] + C1192_11545 [fliM]/C1192_02170 [fliM] + fliG/C1192_02200 [fliG].
- The complex of C1192_24190 [fliN]/C1192_11550 [fliN]/C1192_02165 [fliN] + C1192_11545 [fliM]/C1192_02170 [fliM] + fliG/C1192_02200 [fliG] acts indirectly on the complex of motA/C1192_11365 [motA] + C1192_02455 [motB]/C1192_11360 [motB].
- C1192_02475 [cheR] activates and inhibits C1192_13225 [tsr]/C1192_02470 [tar]/C1192_05285 [trg] and C1192_19745 [aer] by methylation.
- C1192_02490 [cheZ] inhibits C1192_02485 [cheY] by dephosphorylation.
- C1192_24190 [fliN]/C1192_11550 [fliN]/C1192_02165 [fliN] inhibits C1192_02485 [cheY] by dephosphorylation.
- Maltose activates C1192_18495 [malE].
- C1192_18495 [malE] activates C1192_02470 [tar].
- C1192_02470 [tar] activates the complex of C1192_02465 [cheW] + C1192_02460 [cheA].
- D-Ribose activates C1192_21655 [rbsB]/C1192_16805 [rbsB].
- C1192_21655 [rbsB]/C1192_16805 [rbsB] activates C1192_05285 [trg].
- C1192_05285 [trg] activates the complex of C1192_02465 [cheW] + C1192_02460 [cheA].
- D-Galactose activates C1192_01205 [mglB].
- C1192_01205 [mglB] activates C1192_05285 [trg].
- Dipeptide activates C1192_15735 [dppA].
- Serine activates C1192_13225 [tsr].
- C1192_13225 [tsr] activates the complex of C1192_02465 [cheW] + C1192_02460 [cheA].
- L-Aspartate activates C1192_02470 [tar].

Genes
- C1192_13225: HAMP domain-containing protein [K05874]
- C1192_02470: methyl-accepting chemotaxis protein II [K05875]
- C1192_05285: methyl-accepting chemotaxis protein [K05876]
- C1192_19745: PAS domain S-box protein [K03776]
- C1192_18495: maltose/maltodextrin ABC transporter substrate-binding protein MalE [K10108]
- C1192_21655: LacI family transcriptional regulator [K10439]
- C1192_16805: ribose ABC transporter substrate-binding protein RbsB [K10439]
- C1192_01205: galactose ABC transporter substrate-binding protein [K10540]
- C1192_15735: periplasmic dipeptide transporter [K12368]
- C1192_02460: chemotaxis protein CheA [K03407; EC 2.7.13.3]
- C1192_02465: chemotaxis protein CheW [K03408]
- C1192_02485: chemotaxis protein CheY [K03413]
- C1192_02490: protein phosphatase CheZ [K03414]
- C1192_02480: chemotaxis response regulator protein-glutamate methylesterase [K03412; EC 3.1.1.61, 3.5.1.44]
- C1192_02475: protein-glutamate O-methyltransferase CheR [K00575; EC 2.1.1.80]
- fliG (C1192_11525): flagellar motor switch protein FliG [K02410]
- C1192_02200: flagellar motor switch protein FliG [K02410]
- C1192_11545: hypothetical protein [K02416]
- C1192_02170: flagellar motor switch protein FliM [K02416]
- C1192_24190: hypothetical protein [K02417]
- C1192_11550: hypothetical protein [K02417]
- C1192_02165: flagellar motor switch protein FliN [K02417]
- motA (C1192_02450): flagellar motor stator protein MotA [K02556]
- C1192_11365: flagellar motor stator protein MotA [K02556]
- C1192_02455: motility protein MotB [K02557]
- C1192_11360: putative lateral flagellar export/assembly protein LafU [K02557]

The pathway described above: Bacterial chemotaxis - Escherichia marmotae
KEGG pathway ema02030
Class: Cellular Processes > Cell motility
